(S)-3-hydroxy-3-methylglutaryl-CoA degradation in Pseudoduganella lurida

Class: Metabolic intermediate metabolism. Proteins placed by automatic annotation (unreviewed entries).

Sub-pathway: acetoacetate from (S)-3-hydroxy-3-methylglutaryl-CoA
Step 1 of 1: hydroxymethylglutaryl-CoA lyase (EC 4.1.3.4). Genes: IP91_04450 (A0A562QYG4)
  (3S)-3-hydroxy-3-methylglutaryl-CoA = acetoacetate + acetyl-CoA [RHEA:24404]
